Organism: Paenacidovorax monticola. Proteins placed by automatic annotation (unreviewed entries).

Sub-pathway: acetoacetate and fumarate from L-phenylalanine
Step 1 of 6: phenylalanine 4-monooxygenase (EC 1.14.16.1). Genes: H9L24_18125 (A0A7H0HE66)
  (6R)-L-erythro-5,6,7,8-tetrahydrobiopterin + L-phenylalanine + O2 = (4aS,6R)-4a-hydroxy-L-erythro-5,6,7,8-tetrahydrobiopterin + L-tyrosine [RHEA:20273]

Not placed at a step:
Other members. Genes: fahA (H9L24_14400, A0A7H0HCI3)

Pathway: L-phenylalanine degradation (amino-acid degradation) in Paenacidovorax monticola.
